Organism: Mus musculus

Inferred computationally, by protein orthology, from the curated human pathway; names of forms and residue numbers follow that pathway's proteins.

Steps in order:

Step 1: ALOX15 oxidises DPAn-3 to 17(S)-Hp-DPAn-3
Equation: DPAn-3 + O2 -> 17(S)-Hp-DPAn-3
Compartment: cytosol
Enzyme or catalyst: ALOX15, arachidonate 15-lipoxygenase activity (EC 1.13.11.33)
Where:
  DPAn-3 = (7Z,10Z,13Z,16Z,19Z)-docosapentaenoate
  17(S)-Hp-DPAn-3 = (7Z,10Z,13Z,15E,17S,19Z)-17-hydroperoxydocosapentaenoate
References, PMID: 28980694, 24576195, 23736886
Leads to: step 4, step 2

Step 2: ALOX5 oxidises 17(S)-Hp-DPAn-3 to 7,17-diHp-DPAn-3
Equation: O2 + 17(S)-Hp-DPAn-3 -> 7,17-diHp-DPAn-3
Compartment: cytosol
Enzyme or catalyst: ALOX5(1-674), oxidoreductase activity, acting on single donors with incorporation of molecular oxygen (EC 1.13)
Where:
  7,17-diHp-DPAn-3 = (8E,10Z,13Z,15E,19Z)-7,17-bis(hydroperoxy)docosapentaenoate
References, PMID: 23736886
Leads to: step 3

Step 3: ALOX5 dehydrogenates 7,17-diHp-DPAn-3 to 7,8-epoxy,17-HDPAn-3
Equation: 7,17-diHp-DPAn-3 + NADP+ -> 7,8-epoxy,17-HDPAn-3 + NADPH
Compartment: cytosol
Enzyme or catalyst: ALOX5(1-674), oxidoreductase activity, acting on single donors with incorporation of molecular oxygen (EC 1.13)
Where:
  7,8-epoxy,17-HDPAn-3 = 7,8-epoxy,17-hydroxy-(9E,11E,13Z,15E,19Z)-docosapentaenoate
References, PMID: 23736886

Step 4: ALOX5 dehydrogenates 17(S)-Hp-DPAn-3 to 16(S),17(S)-epoxy-DPAn-3
Equation: 17(S)-Hp-DPAn-3 + NADP+ -> 16(S),17(S)-epoxy-DPAn-3 + NADPH
Compartment: cytosol
Enzyme or catalyst: ALOX5(1-674), oxidoreductase activity, acting on single donors with incorporation of molecular oxygen (EC 1.13)
Where:
  16(S),17(S)-epoxy-DPAn-3 = (16S,17S)-epoxy-(7Z,10Z,12E,14E,19Z)-docosapentaenoate
References, PMID: 28980694, 24576195, 23736886

Genes (2): Alox15, Alox5

Pathway: Biosynthesis of DPAn-3-derived protectins and resolvins
Reactome R-MMU-9026286; GO: lipoxygenase pathway (GO:0019372)

Parent pathway: Biosynthesis of DPAn-3 SPMs

References, PMID: 12391014, 28408222, 23736886, 28602942